AMP biosynthesis via de novo pathway in Cottoperca gobio

Class: Purine metabolism. Proteins placed by automatic annotation (unreviewed entries).

Sub-pathway: AMP from IMP
Step 1 of 2: adenylosuccinate synthase (EC 6.3.4.4). Genes: adss2 (A0A6J2R4M7), adssl (A0A6J2R5J8), adss1 (A0A6J2S2X8)
  IMP + L-aspartate + GTP = N(6)-(1,2-dicarboxyethyl)-AMP + GDP + phosphate + 2 H(+) [RHEA:15753]
Step 2 of 2: adenylosuccinate lyase (EC 4.3.2.2). Genes: adsl (A0A6J2QAD6)
  N(6)-(1,2-dicarboxyethyl)-AMP = fumarate + AMP [RHEA:16853]
  (2S)-2-[5-amino-1-(5-phospho-beta-D-ribosyl)imidazole-4-carboxamido]succinate = 5-amino-1-(5-phospho-beta-D-ribosyl)imidazole-4-carboxamide + fumarate [RHEA:23920]
